Protein biosynthesis > organelle machinery > translation elongation > elongation factor (EF-Ts)
Avicennia marina, MapMan bin assignment (PLAZA 5.0)

Identifier: 17.7.4.2
Parent bin: Protein biosynthesis > organelle machinery > translation elongation

Genes assigned to this bin (3):
- MSTRG.26432
- MSTRG.26253
- MSTRG.19573
